Organism: Methanobacterium paludis. Proteins placed by automatic annotation (unreviewed entries).

Other members. Genes: thyA (MSWAN_0450, F6D468)

Pathway: dTTP biosynthesis (pyrimidine metabolism) in Methanobacterium paludis.
